MapMan bin: Protein biosynthesis > ribosome biogenesis > ribosome assembly > ribosomal protein arginine N-methyltransferase (PRMT3)
Species: Chara braunii
Database: MapMan bin assignment (PLAZA 5.0)
Identifier: 17.1.4.1
Parent bin: Protein biosynthesis > ribosome biogenesis > ribosome assembly

Genes assigned to this bin (1):
- CBR_g3764
